One subsystem of Path2Models BMID000000140992, a genome-scale metabolic model of Haliangium ochraceum (strain DSM 14365 / JCM 11303 / SMP-2): 4 reactions and 1 gene.
The model assigns no subsystems; reactions are grouped by the KEGG pathway of their KEGG reaction, so a group may be only a fragment of its pathway. Arrows are two-way because the pipeline did not curate directions.

1. R06883, EC 1.14.-.-
   H2O + 1,2-bis(4-hydroxyphenyl)propan-2-ol + NAD(+) <-> H(+) + NADH(2-) + bisphenol A + dioxygen  (intracellular)
   Genes: Hoch_2513

2. R06888, EC 1.14.-.-
   H2O + 2,3-Bis(4-hydroxyphenyl)-1,2-propanediol + NAD(+) <-> H(+) + NADH(2-) + 2,2-bis(4-hydroxyphenyl)-1-propanol + dioxygen  (intracellular)
   Genes: Hoch_2513

3. R09102, EC 1.14.-.-
   Bis(4-hydroxyphenyl)methane <-> Bis(4-hydroxyphenyl)methanol  (intracellular)
   Genes: Hoch_2513

4. R09104, EC 1.14.-.-
   4,4'-Dihydroxybenzophenone <-> 4-Hydroxyphenyl-4-hydroxybenzoate  (intracellular)
   Genes: Hoch_2513

Subsystem: Bisphenol degradation